L-proline biosynthesis in Sulfitobacter sediminilitoris

Class: Amino-acid biosynthesis. Proteins placed by automatic annotation (unreviewed entries).

Sub-pathway: L-glutamate 5-semialdehyde from L-glutamate
Step 1 of 2: glutamate 5-kinase (EC 2.7.2.11). Genes: proB (GV827_13775, A0A6P0CB60)
  L-glutamate + ATP = L-glutamyl 5-phosphate + ADP [RHEA:14877]
Step 2 of 2: glutamate-5-semialdehyde dehydrogenase (EC 1.2.1.41). Genes: proA (GV827_13780, A0A6P0CBE1)
  L-glutamate 5-semialdehyde + phosphate + NADP(+) = L-glutamyl 5-phosphate + NADPH + H(+) [RHEA:19541]

Sub-pathway: L-proline from L-glutamate 5-semialdehyde
Step 1 of 1: pyrroline-5-carboxylate reductase (EC 1.5.1.2). Genes: proC (GV827_22525, A0A6P0CJI5)
  L-proline + NAD(+) = (S)-1-pyrroline-5-carboxylate + NADH + 2 H(+) [RHEA:14105]
  L-proline + NADP(+) = (S)-1-pyrroline-5-carboxylate + NADPH + 2 H(+) [RHEA:14109]
Step 1 of 1: pyrroline-5-carboxylate reductase (EC 1.5.1.2). Genes: proC (GV827_08670, A0A6P0CDB4)
  L-proline + NADP(+) = (S)-1-pyrroline-5-carboxylate + NADPH + 2 H(+) [RHEA:14109]
  L-proline + NAD(+) = (S)-1-pyrroline-5-carboxylate + NADH + 2 H(+) [RHEA:14105]
